One subsystem of EMBL GEMs Chryseobacterium angstadtii KM, a genome-scale metabolic model of Chryseobacterium angstadtii KM: 6 reactions and 2 genes.
The model file names no subsystems; reactions are grouped by the subsystem or pathway that their identifiers have in BiGG, VMH, KEGG or MetaCyc, so a group may be only a fragment of its pathway.

reaction | equation | compartment | EC | gene rule | PMID
3 4 dihydroxyphenylacetate 2 3 dioxygenase | O2 + 3-4-Dihydroxyphenylacetate => H+ + 2-Hydroxy-5-carboxymethylmuconate-Semialdehyde | cytosol | 1.13.11.15 | - | -
4 carboxy 2 hydroxymuconate 6 semialdehyde dehydrogenase | H2O + Nicotinamide adenine dinucleotide + 2-Hydroxy-5-carboxymethylmuconate-Semialdehyde => 2 H+ + Nicotinamide adenine dinucleotide - reduced + 5-Carboxymethyl-2-hydroxymuconate | cytosol | 1.2.1.60 | - | -
5 carboxymethyl 2 hydroxymuconate delta isomerase | 5-Carboxymethyl-2-hydroxymuconate => 5-Carboxy-2-oxohept-3-enedioate | cytosol | 5.3.3.10 | WP_048508528.1 | -
5 carboxy 2 oxohept 3 enedioate decarboxylation | H+ + 5-Carboxy-2-oxohept-3-enedioate => CO2 + 2-Hydroxyhepta-2-4-dienedioate | cytosol | - | WP_048505987.1 | -
2hh24dd hydratase | H2O + 2-Hydroxyhepta-2-4-dienedioate => 4-Hydroxy-2-ketopimelate | cytosol | - | - | -
4h2kpi Lyase | 4-Hydroxy-2-ketopimelate => Pyruvate + Succinic semialdehyde | cytosol | 4.1.2.52 | - | -

Genes: WP_048508528.1, WP_048505987.1

Subsystem: 4 hydroxyphenylacetate catabolism